One subsystem of EMBL GEMs Pseudomonas litoralis 2SM5, a genome-scale metabolic model of Pseudomonas litoralis 2SM5: 26 reactions and 20 genes.
The model file names no subsystems; reactions are grouped by the subsystem or pathway that their identifiers have in BiGG, VMH, KEGG or MetaCyc, so a group may be only a fragment of its pathway.

- Acetaldehyde [extracellular space] ⇌ Acetaldehyde [cytosol]. Acetaldehyde reversible transport, spontaneous (no gene).
- L-Alanine [extracellular space] + H+ [extracellular space] ⇌ L-Alanine [cytosol] + H+ [cytosol]. L alanine reversible transport via proton symport, encoded by WP_090272914.1 or WP_090273549.1.
- L-Alanine [extracellular space] + Sodium [extracellular space] → L-Alanine [cytosol] + Sodium [cytosol]. Alanine-Sodium symporter, encoded by WP_090273549.1.
- Benzoate [extracellular space] ⇌ Benzoate [cytosol]. Benzoate transport (diffusion), spontaneous (no gene).
- Choline [extracellular space] + H+ [extracellular space] ⇌ Choline [cytosol] + H+ [cytosol]. Choline transport via proton symport, encoded by WP_090271580.1.
- CO2 [extracellular space] ⇌ CO2 [cytosol]. CO2 transporter via diffusion, spontaneous (no gene).
- Ethanolamine [extracellular space] ⇌ Ethanolamine [cytosol]. Ethanolamine transport via diffusion  extracellular, no gene assigned.
- D-Glucose [extracellular space] + H+ [extracellular space] → D-Glucose [cytosol] + H+ [cytosol]. D-glucose transport in via proton symport, encoded by WP_090272724.1.
- Glycine [extracellular space] + H+ [extracellular space] ⇌ Glycine [cytosol] + H+ [cytosol]. Glycine reversible transport via proton symport, encoded by WP_090272914.1 or WP_090273549.1.
- H2O [extracellular space] ⇌ H2O [cytosol]. H2O transport via diffusion, spontaneous (no gene).
- Hydrogen sulfide [extracellular space] ⇌ Hydrogen sulfide [cytosol]. H2St, spontaneous (no gene).
- H+ [extracellular space] + Potassium [extracellular space] → H+ [cytosol] + Potassium [cytosol]. Potassium reversible transport  via proton symport, encoded by WP_090275387.1.
- H+ [extracellular space] + Lactose [extracellular space] ⇌ H+ [cytosol] + Lactose [cytosol]. Lactose transport via proton symport, no gene assigned.
- H+ [extracellular space] + Melibiose [extracellular space] → H+ [cytosol] + Melibiose [cytosol]. Melibiose transport in via symport, no gene assigned.
- Sodium [cytosol] + H+ [extracellular space] → H+ [cytosol] + Sodium [extracellular space]. Sodium proton antiporter  HNA is 11, encoded by WP_090272099.1 or WP_090272100.1 or WP_090272102.1 or WP_090272103.1 or WP_090273499.1 or WP_090273506.1.
- 2 Sodium [cytosol] + 3 H+ [extracellular space] → 3 H+ [cytosol] + 2 Sodium [extracellular space]. Sodium proton antiporter (H:NA is 1.5), encoded by WP_090272428.1.
- Ammonium [extracellular space] ⇌ Ammonium [cytosol]. Ammonia reversible transport, encoded by WP_090274761.1 (can also be spontaneous).
- O2 [extracellular space] ⇌ O2 [cytosol]. O2 transport  diffusion, spontaneous (no gene).
- H+ [extracellular space] + Phosphate [extracellular space] ⇌ H+ [cytosol] + Phosphate [cytosol]. Phosphate reversible transport via symport, encoded by WP_090272234.1 or WP_090274106.1.
- H+ [extracellular space] + L-Proline [extracellular space] ⇌ H+ [cytosol] + L-Proline [cytosol]. L proline reversible transport via proton symport, encoded by WP_090274945.1 or WP_090276044.1.
- Sodium [extracellular space] + L-Proline [extracellular space] → Sodium [cytosol] + L-Proline [cytosol]. Na+/Proline-L symporter, encoded by WP_090274945.1.
- 2 Sodium [extracellular space] + Sulfate [extracellular space] → 2 Sodium [cytosol] + Sulfate [cytosol]. SO4t4 2, encoded by WP_090271601.1.
- Spermidine [cytosol] + H+ [extracellular space] → H+ [cytosol] + Spermidine [extracellular space]. Spermidine transport out via proton antiport, encoded by WP_090275884.1.
- L Sorbose [extracellular space] ⇌ L Sorbose [cytosol]. L sorbose reversible transport, no gene assigned.
- Uracil [extracellular space] ⇌ Uracil [cytosol]. Uracil transport via facilated diffusion, encoded by WP_090271575.1.
- Xanthine [extracellular space] ⇌ Xanthine [cytosol]. Xanthine reversible transport, no gene assigned.

Genes: WP_090272914.1, WP_090273549.1, WP_090271580.1, WP_090272724.1, WP_090275387.1, WP_090272099.1, WP_090272100.1, WP_090272102.1, WP_090272103.1, WP_090273499.1, WP_090273506.1, WP_090272428.1, WP_090274761.1, WP_090272234.1, WP_090274106.1, WP_090274945.1, WP_090276044.1, WP_090271601.1, WP_090275884.1, WP_090271575.1

Subsystem: Transport, extracellular